Polypeptide chain elongation in Mycobacterium kyorinense

Class: Protein biosynthesis. Proteins placed by automatic annotation (unreviewed entries).

Other members. Genes: efp (AWC14_19910, A0A1X1YHQ9)
